MAPK signaling pathway - fly - Artibeus jamaicensis (Jamaican fruit-eating bat)
KEGG pathway ajm04013
Organism: Artibeus jamaicensis (Jamaican fruit-eating bat) (Eukaryotes > Animals > Mammals > Chiroptera)
Projected from a reference pathway through KEGG orthologs, so not all of it need apply to this organism.
Class: Environmental Information Processing > Signal transduction

Interactions and regulation (reference wiring, genes placed by orthology)
* EGFR activates SHC1.
* SHC1 activates SOS1/SOS2.
* SOS1/SOS2 activates KRAS.
* KRAS activates BRAF.
* BRAF binds YWHAZ group (YWHAZ, YWHAQ, YWHAB, 119037037 [YWHAB_Q_Z]).
* BRAF phosphorylates MAP2K1.
* MAP2K1 phosphorylates MAPK3/MAPK1.
* MAPK3/MAPK1 inhibits CIC, TLE4 group (TLE4, TLE1, TLE3, TLE7, TLE2, TLE6) and ETV7/ETV6 by phosphorylation.
* MAPK3/MAPK1 phosphorylates ETS1.
* ETS1 induces expression of PROX1.
* TLE4 group represses expression of NR2E1.
* CIC represses expression of NR2E1.
* ETV7/ETV6 represses expression of PROX1.
* RASA1 inhibits KRAS.
* ROS1 activates GRB2 and PTPN11.
* GRB2 activates SOS1/SOS2.
* PTPN11 activates GRB2.
* SPRY2 inhibits GRB2.
* SPRY2 activates RASA3.
* RASA3 inhibits KRAS.
* PPP2CB/PPP2CA dephosphorylates KSR2 and BRAF.
* KSR2 binds YWHAZ group.
* CNKSR2 activates BRAF.
* CNKSR2 binds SAMD12/SAMD10.
* IPO7 activates MAPK3/MAPK1.
* XPO1 inhibits ETV7/ETV6.
* SIAH1/119051564 [SIAH1] binds TBL1XR1/TBL1X.
* SIAH1/119051564 [SIAH1] activates UBE2D1 group (UBE2D1, UBE2D2, UBE2D4, UBE2D3, 119035972 [UBE2D], 119046332 [UBE2D], 119050155 [UBE2D], 119050959 [UBE2D], 119053816 [UBE2D], 119062313 [UBE2D], 119064578 [UBE2D], 119064579 [UBE2D], 119064617 [UBE2D], 128627165 [UBE2D], 128627979 [UBE2D]).
* FRK phosphorylates DOK2.
* SRC phosphorylates DOK2.
* TEC phosphorylates DOK2.
* RREB1 inhibits JUN.
* JUN induces expression of BMP4, PFN3 group (PFN3, PFN1, PFN2, PFN4) and DUSP10.
* DUSP10 inhibits MAPK9/MAPK8/MAPK10 by dephosphorylation.
* MAPK9/MAPK8/MAPK10 phosphorylates JUN.
* MAPK9/MAPK8/MAPK10 inhibits ETV7/ETV6 by phosphorylation.
* ETV7/ETV6 represses expression of BMP4, PFN3 group and DUSP10.
* RAC1/119051762 [RAC1] activates TNIK/119060861 [TNIK] and MAP3K9.
* TNIK/119060861 [TNIK] phosphorylates MAP3K9 and MAP3K7.
* TNIK/119060861 [TNIK] binds TRAF6.
* TRAF6 binds MAP3K7.
* MAP3K7 phosphorylates MAP2K7 and MAP2K4/119061575 [MAP2K4].
* MAP2K4/119061575 [MAP2K4] phosphorylates MAPK9/MAPK8/MAPK10.
* MAP2K7 phosphorylates MAPK9/MAPK8/MAPK10.
* MAP3K9 phosphorylates MAP2K7.
* PPM1B inhibits MAP3K9 and MAP3K7 by dephosphorylation.
* STRN4/STRN3/STRN binds MAPK9/MAPK8/MAPK10, MAP2K7 and JUN.
* CYLD activates TRAF6.
* TAB2 binds TRAF6 and MAP3K7.
* MAP3K4 phosphorylates MAP2K3.
* MAP2K3 phosphorylates MAPK14 group (MAPK14, MAPK13, MAPK12, MAPK11).
* MAPK14 group phosphorylates ATF2 and MEF2A.
* MAPK14 group indirectly induces expression of TBX2.
* ATF2 induces expression of DUOX1/DUOX2.
* MEF2A induces expression of SOD2/119055703 [SOD2].
* MAP3K5 phosphorylates MAP2K3.
* MAP3K7 phosphorylates MAP2K3.
* MAP3K9 phosphorylates MAP2K3.
* BMP4 activates BMPR1B.
* BMPR1B acts indirectly on MAPK14 group.

Genes
* ETS1 (119041083): C-ets-1 [K02678]
* SOS1 (119052051): son of sevenless homolog 1 isoform X1 [K03099]
* SOS2 (119056966): son of sevenless homolog 2 isoform X1 [K03099]
* TRAF6 (119036455): TNF receptor-associated factor 6 [K03175; EC 2.3.2.27]
* ETV7 (119050069): ETS translocation variant 6/7 [K03211]
* ETV6 (119063464): ETS translocation variant 6/7 [K03211]
* RASA1 (119052750): Ras GTPase-activating protein 1 [K04352]
* EGFR (119057339): epidermal growth factor receptor isoform X1 [K04361; EC 2.7.10.1]
* GRB2 (119058521): growth factor receptor-bound protein 2 [K04364]
* BRAF (119044502): serine/threonine-protein kinase B-raf isoform X1 [K04365; EC 2.7.11.1]
* MAP2K1 (119057101): dual specificity mitogen-activated protein kinase kinase 1 [K04368; EC 2.7.12.2]
* MAPK3 (119040930): mitogen-activated protein kinase 3 [K04371; EC 2.7.11.24]
* MAPK1 (119059157): mitogen-activated protein kinase 1 [K04371; EC 2.7.11.24]
* PPP2CB (119036814): serine/threonine-protein phosphatase 2A catalytic subunit beta isoform [K04382; EC 3.1.3.16]
* PPP2CA (119053358): serine/threonine-protein phosphatase 2A catalytic subunit alpha isoform [K04382; EC 3.1.3.16]
* RAC1 (119041500): ras-related C3 botulinum toxin substrate 1 [K04392]
* 119051762: rho-related BTB domain-containing protein 1-like [K04392]
* TAB2 (119057909): TGF-beta-activated kinase 1 and MAP3K7-binding protein 2 isoform X1 [K04404]
* MAP3K9 (119035863): mitogen-activated protein kinase kinase kinase 9 isoform X1 [K04417; EC 2.7.11.25]
* MAP3K5 (119052787): mitogen-activated protein kinase kinase kinase 5 isoform X1 [K04426; EC 2.7.11.25]
* MAP3K7 (119041421): mitogen-activated protein kinase kinase kinase 7 isoform X1 [K04427; EC 2.7.11.25]
* MAP3K4 (119034988): mitogen-activated protein kinase kinase kinase 4 [K04428; EC 2.7.11.25]
* MAP2K4 (119057169): dual specificity mitogen-activated protein kinase kinase 4 isoform X1 [K04430; EC 2.7.12.2]
* 119061575: LOW QUALITY PROTEIN: dual specificity mitogen-activated protein kinase kinase 4-like [K04430; EC 2.7.12.2]
* MAP2K7 (119059334): dual specificity mitogen-activated protein kinase kinase 7 isoform X1 [K04431; EC 2.7.12.2]
* MAP2K3 (119062274): dual specificity mitogen-activated protein kinase kinase 3 [K04432; EC 2.7.12.2]
* MAPK9 (119042614): mitogen-activated protein kinase 9 isoform X1 [K04440; EC 2.7.11.24]
* MAPK8 (119046845): mitogen-activated protein kinase 8 isoform X1 [K04440; EC 2.7.11.24]
* MAPK10 (119062834): mitogen-activated protein kinase 10 isoform X2 [K04440; EC 2.7.11.24]
* MAPK14 (119050071): mitogen-activated protein kinase 14 isoform X1 [K04441; EC 2.7.11.24]
* MAPK13 (119050081): mitogen-activated protein kinase 13 isoform X2 [K04441; EC 2.7.11.24]
* MAPK12 (119060490): mitogen-activated protein kinase 12 [K04441; EC 2.7.11.24]
* MAPK11 (119060539): mitogen-activated protein kinase 11 isoform X1 [K04441; EC 2.7.11.24]
* JUN (119051654): transcription factor Jun [K04448]
* ATF2 (119057201): cyclic AMP-dependent transcription factor ATF-2 isoform X1 [K04450]
* PPM1B (119060919): protein phosphatase 1B [K04461; EC 3.1.3.16]
* TLE4 (119035888): transducin-like enhancer protein 4 isoform X1 [K04497]
* TLE1 (119038230): transducin-like enhancer protein 1 isoform X1 [K04497]
* TLE3 (119043300): transducin-like enhancer protein 3 isoform X1 [K04497]
* TLE7 (119063169): transducin-like enhancer protein 7 [K04497]
* TLE2 (119063799): transducin-like enhancer protein 2 isoform X1 [K04497]
* TLE6 (119063801): transducin-like enhancer protein 6 isoform X1 [K04497]
* SIAH1 (119046478): E3 ubiquitin-protein ligase SIAH1 isoform X4 [K04506; EC 2.3.2.27]
* 119051564: E3 ubiquitin-protein ligase SINAT5-like [K04506; EC 2.3.2.27]
* TBL1XR1 (119036520): F-box-like/WD repeat-containing protein TBL1XR1 isoform X1 [K04508]
* TBL1X (119058388): F-box-like/WD repeat-containing protein TBL1X [K04508]
* SOD2 (119034937): superoxide dismutase [Mn], mitochondrial [K04564; EC 1.15.1.1]
* 119055703: 37S ribosomal protein MRP1, mitochondrial [K04564; EC 1.15.1.1]
* BMP4 (119057110): bone morphogenetic protein 4 isoform X1 [K04662]
* ROS1 (119058712): proto-oncogene tyrosine-protein kinase ROS isoform X1 [K05088; EC 2.7.10.1]
* SRC (119063248): proto-oncogene tyrosine-protein kinase Src [K05704; EC 2.7.10.2]
* PFN3 (119035155): profilin-3 [K05759]
* PFN1 (119048602): profilin-1 [K05759]
* PFN2 (119053003): profilin-2 isoform X1 [K05759]
* PFN4 (119063841): profilin-4 [K05759]
* SHC1 (119061761): SHC-transforming protein 1 isoform X1 [K06279]
* 119035972: ubiquitin-conjugating enzyme E2 D [K06689; EC 2.3.2.23]
* UBE2D1 (119045278): ubiquitin-conjugating enzyme E2 D1 isoform X1 [K06689; EC 2.3.2.23]
* 119046332: ubiquitin-conjugating enzyme E2 D [K06689; EC 2.3.2.23]
* 119050155: ubiquitin-conjugating enzyme E2 D [K06689; EC 2.3.2.23]
* 119050959: ubiquitin-conjugating enzyme E2 D [K06689; EC 2.3.2.23]
* UBE2D2 (119050994): ubiquitin-conjugating enzyme E2 D2 [K06689; EC 2.3.2.23]
* UBE2D4 (119052851): ubiquitin-conjugating enzyme E2 D4 isoform X2 [K06689; EC 2.3.2.23]
* 119053816: ubiquitin-conjugating enzyme E2 D [K06689; EC 2.3.2.23]
* 119062313: ubiquitin-conjugating enzyme E2 D [K06689; EC 2.3.2.23]
* 119064578: ubiquitin-conjugating enzyme E2 D [K06689; EC 2.3.2.23]
* 119064579: ubiquitin-conjugating enzyme E2 D [K06689; EC 2.3.2.23]
* 119064617: ubiquitin-conjugating enzyme E2 D [K06689; EC 2.3.2.23]
* UBE2D3 (119065773): ubiquitin-conjugating enzyme E2 D3 isoform X2 [K06689; EC 2.3.2.23]
* 128627165: ubiquitin-conjugating enzyme E2 D [K06689; EC 2.3.2.23]
* 128627979: ubiquitin-conjugating enzyme E2 D [K06689; EC 2.3.2.23]
* PTPN11 (119040448): tyrosine-protein phosphatase non-receptor type 11 isoform X1 [K07293; EC 3.1.3.48]
* TEC (119063474): tyrosine-protein kinase Tec isoform X1 [K07364; EC 2.7.10.2]
* KRAS (119048987): GTPase KRas isoform X1 [K07827]
* NR2E1 (119059413): nuclear receptor subfamily 2 group E member 1 [K08545]
* CYLD (119046463): ubiquitin carboxyl-terminal hydrolase CYLD isoform X1 [K08601; EC 3.4.19.12]
* TNIK (119043454): TRAF2 and NCK-interacting protein kinase [K08840; EC 2.7.11.1]
* 119060861: misshapen-like kinase 1 [K08840; EC 2.7.11.1]
* FRK (119058718): tyrosine-protein kinase FRK [K08892; EC 2.7.10.2]
* MEF2A (119049797): MADS-box transcription enhancer factor 2A [K09260]
* TBX2 (119062629): T-box protein 2 [K10176]
* RASA3 (119034598): Ras GTPase-activating protein 3 [K12380]
* DUOX1 (119053965): dual oxidase [K13411; EC 1.6.3.1, 1.11.1.-]
* DUOX2 (119054202): dual oxidase [K13411; EC 1.6.3.1, 1.11.1.-]
* BMPR1B (119045406): bone morphogenetic protein receptor type-1B isoform X1 [K13578; EC 2.7.11.30]
* XPO1 (119062647): exportin-1 [K14290]
* 119037037: 14-3-3 protein beta/theta/zeta [K16197]
* YWHAZ (119040383): 14-3-3 protein zeta/delta [K16197]
* YWHAQ (119053996): 14-3-3 protein theta [K16197]
* YWHAB (119063235): 14-3-3 protein beta/alpha [K16197]
* SPRY2 (119049222): protein sprouty homolog 2 [K17383]
* CNKSR2 (119037008): connector enhancer of kinase suppressor of Ras 2 [K17536]
* STRN4 (119056618): striatin 1/3/4 [K17608]
* STRN3 (119061163): striatin 1/3/4 [K17608]
* STRN (119063842): striatin 1/3/4 [K17608]
* KSR2 (119057451): kinase suppressor of Ras 2 [K18529; EC 2.7.11.1]
* RREB1 (119059105): ras-responsive element-binding protein 1 [K20210]
* PROX1 (119063139): prospero homeobox 1 [K20211]
* DUSP10 (119036513): dual specificity protein phosphatase 10 [K20216; EC 3.1.3.16, 3.1.3.48]
* IPO7 (119040723): importin-7 isoform X1 [K20223]
* CIC (119060121): capicua transcriptional repressor [K20225]
* DOK2 (119054757): docking protein 2 [K20234]
* SAMD12 (119051825): sterile alpha motif domain-containing protein 10/12 [K28209]
* SAMD10 (119061144): sterile alpha motif domain-containing protein 10/12 [K28209]
